Organism: Trifolium pratense
Source: MapMan bin assignment (PLAZA 5.0)

Genes assigned to this bin (1):
- TPR.G6782

MapMan bin: RNA processing > organelle machinery > RNA modification > C-to-U RNA editing > PPR-type RNA editing factor activities > RNA editing factor (DOT4)
Identifier: 16.11.3.3.4.59
Parent bin: RNA processing > organelle machinery > RNA modification > C-to-U RNA editing > PPR-type RNA editing factor activities
